Organism: Alcanivorax hongdengensis A-11-3. Proteins placed by automatic annotation (unreviewed entries).

Sub-pathway: phosphatidylethanolamine from CDP-diacylglycerol
Step 2 of 2: phosphatidylserine decarboxylase (EC 4.1.1.65). Genes: psd (A11A3_00635, L0WJF4)
  a 1,2-diacyl-sn-glycero-3-phospho-L-serine + H(+) = a 1,2-diacyl-sn-glycero-3-phosphoethanolamine + CO2 [RHEA:20828]

Pathway: phosphatidylethanolamine biosynthesis (phospholipid metabolism) in Alcanivorax hongdengensis A-11-3.
